Pathway: Glycerolipid metabolism - Streptomyces glycanivorans
KEGG pathway sgly00561
Organism: Streptomyces glycanivorans (Prokaryotes > Bacteria > Actinomycetota > Streptomyces)
The steps and any description are KEGG's general ones. This genome's genes are matched to them by orthology.
Only part of this genome's gene assignments is listed here.
Class: Metabolism > Lipid metabolism

## Reactions
  Glycerol => sn-Glycerol 3-phosphate. ATP + Glycerol <=> ADP + sn-Glycerol 3-phosphate (R00847, EC 2.7.1.30). Catalysed by glycerol kinase: glpK (P8A20_01550), glpK (P8A20_29700).
  Glycerone => Glycerone phosphate. Phosphoenolpyruvate + Glycerone <=> Pyruvate + Glycerone phosphate (R01012, EC 2.7.1.121). Catalysed by phosphoenolpyruvate---glycerone phosphotransferase subunit DhaK: dhaK (P8A20_34685); phosphoenolpyruvate---glycerone phosphotransferase subunit DhaL: dhaL (P8A20_34680); phosphoenolpyruvate---glycerone phosphotransferase subunit DhaM: P8A20_34675.
  D-Glyceraldehyde <=> D-Glycerate. D-Glyceraldehyde + NAD+ + H2O <=> D-Glycerate + NADH + H+ (R01752, EC 1.2.1.3). Catalysed by aldehyde dehydrogenase (NAD+): P8A20_20440.
